Organism: Oryza sativa ssp. indica
Source: MapMan bin assignment (PLAZA 5.0)

Genes assigned to this bin (3):
- OsR498G0101340800.01
- OsR498G0101341300.01
- OsR498G0101858100.01

MapMan bin: Vesicle trafficking > post-Golgi trafficking > target membrane fusion > membrane fusion complexes > Qb-type SNARE components > VTI-group component
Identifier: 22.3.5.1.2.1
Parent bin: Vesicle trafficking > post-Golgi trafficking > target membrane fusion > membrane fusion complexes > Qb-type SNARE components
